EMBL GEMs Desulfomicrobium baculatum DSM 4028, a genome-scale metabolic model of Desulfomicrobium baculatum DSM 4028: subsystems with one or two reactions
The model file names no subsystems; reactions are grouped by the subsystem or pathway that their identifiers have in BiGG, VMH, KEGG or MetaCyc, so a group may be only a fragment of its pathway.

Aminosugars metabolism
1. Phosphoacetylglucosamine mutase (ACGAMPM), EC 5.4.2.3
   N-Acetyl-D-glucosamine 6-phosphate <=> N-Acetyl-D-glucosamine 1-phosphate  (cytosol)

Riboflavin metabolism
1. ACP1 FMN (ACP1_FMN), EC 3.1.3.2
   FMN + H2O => Phosphate + Riboflavin  (cytosol)
   Genes: WP_012805306.1

Propanoate metabolism
1. Acetyl-CoA synthase (propionate) (ACS2), EC 6.2.1.17
   ATP + CoA + Propionate (n-C3:0) => AMP + Propanoyl-CoA + Diphosphate  (cytosol)
   Genes: WP_012805323.1 or WP_043812965.1

Coenzymes and prosthetic groups
1. 4 amino 5 hydroxymethyl 2 methylpyrimidine synthetase (AHMMPS_1)
   5-amino-1-(5-phospho-D-ribosyl)imidazole + H2O => 4-Amino-5-hydroxymethyl-2-methylpyrimidine + Glycolaldehyde + 0.5 O2 + Phosphate  (cytosol)

IMP Biosynthesis
1. Phosphoribosylaminoimidazole carboxylase (AIRCr), EC 4.1.1.21
   5-amino-1-(5-phospho-D-ribosyl)imidazole + CO2 <=> 5-amino-1-(5-phospho-D-ribosyl)imidazole-4-carboxylate + H+  (cytosol)
   Genes: WP_012805477.1 or (WP_015775247.1 and WP_015775248.1)

Stickland Reaction
1. D-alanine transaminase (ALATA_D), EC 2.6.1.21
   2-Oxoglutarate + D-Alanine <=> D-Glutamate + Pyruvate  (cytosol)

Tryptophan metabolism
1. Aldehyde dehydrogenase (indole-3-acetaldehyde, NAD) (ALDD20x), EC 1.2.1.3
   H2O + NAD+ + Indole 3 acetaldehyde => 2 H+ + NADH + Indole 3 acetate  (cytosol)
2. Tryptophan transaminase (TRPTA), EC 2.6.1.27
   2-Oxoglutarate + L-Tryptophan <=> L-Glutamate + Indolepyruvate  (cytosol)
   Genes: WP_015773574.1 or WP_015774191.1 or WP_015775216.1 or WP_015775462.1 or WP_081434336.1

Ubiquinone Biosynthesis
1. S-adenosylmethione:2-demthylmenaquinone methyltransferase (menaquinone 8) (AMMQT8)
   2-Demethylmenaquinone 8 + S-Adenosyl-L-methionine + H+ => S-Adenosyl-L-homocysteine + Menaquinol 8  (cytosol)
   Genes: WP_015775171.1

Glycine, serine and threonine metabolism
1. Betaine-aldehyde dehydrogenase (BETALDHx), EC 1.2.1.8
   Betaine aldehyde + H2O + NAD+ => Glycine betaine + 2 H+ + NADH  (cytosol)
   Genes: WP_015774987.1
2. Glycine-cleavage complex (GCCa), EC 1.4.4.2
   Glycine + H+ + Lipoylprotein => CO2 + S Aminomethyldihydrolipoylprotein  (cytosol)
   Genes: WP_012805553.1 and WP_015773307.1 and WP_015773308.1 and WP_015773309.1

Alternate Carbon and Nitrogen source, Amines and Polyamines Metabolism
1. Betaine-aldehyde dehydrogenase (BETALDHy), EC 1.2.1.8
   Betaine aldehyde + H2O + NADP+ => Glycine betaine + 2 H+ + NADPH  (cytosol)
   Genes: WP_015774987.1

Cellulose Metabolism
1. Cellobiose phosphorylase (CEPA), EC 2.4.1.20
   Phosphate + Cellobiose <=> D-Glucose 1-phosphate + D-Glucose  (cytosol)
   Genes: WP_015774363.1

Other Amino Acid Metabolism
1. Choline dehydrogenase (CHOLD), EC 1.1.1.1
   Choline + NAD+ => Betaine aldehyde + H+ + NADH  (cytosol)
   Genes: WP_015773819.1 or WP_015774986.1

Other function
1. Choline dehydrogenase  FAD dependent (CHOLD2), EC 1.1.99.1
   Choline + FAD => Betaine aldehyde + FADH2  (cytosol)
   Genes: WP_015773768.1

Aromatic Compound degradation
1. P-cresol transport vis diffusion (extra-organism to periplasm) (CREStex)
   P-Cresol [periplasm] <=> P-Cresol [extracellular space]
2. P-cresol methylhydroxylase (membrane bound, enzyme) (PCMEH2pp)
   H2O + P-Cresol + 2 Periplasmic cytochromes c type oxidized => 2 H+ + 4-Hydroxy-benzyl alcohol + 2 Periplasmic cytochromes c type - reduced  (periplasm)

Pyrimidine metabolism
1. DCMP deaminase (DCMPDA), EC 3.5.4.12
   DCMP + H+ + H2O <=> DUMP + Ammonium  (cytosol)
   Genes: WP_012805278.1
2. Pyruvate kinase(5) (PYK5), EC 2.7.1.40
   H+ + IDP + Phosphoenolpyruvate => ITP + Pyruvate  (cytosol)
   Genes: WP_043812895.1

Folate biosynthesis
1. Dihydroneopterin aldolase (DHNPA_1)
   Dihydroneopterin => Glycolaldehyde + 2 Amino 4 hydroxy 6 hydroxymethyl 7 8 dihydropteridine  (cytosol)
   Genes: WP_015773644.1

Fatty Acid Degradation
1. Fatty acid  CoA ligase  tetradecanoate (FACOAL140)
   ATP + CoA + Tetradecanoate (n-C14:0) => AMP + Diphosphate + Tetradecanoyl-CoA (n-C14:0CoA)  (cytosol)
   Genes: WP_012805613.1 or WP_015773795.1

Fructose and mannose metabolism
1. D Fructose 1 phosphate D glyceraldehyde 3 phosphate lyase (FBA2), EC 4.1.2.13
   D-Fructose 1-phosphate <=> Dihydroxyacetone phosphate + D-Glyceraldehyde  (cytosol)
   Genes: WP_015774972.1
2. Mannose 1 phosphate guanylyltransferase (MAN1PT), EC 2.7.7.13
   GTP + H+ + D-Mannose 1-phosphate => GDP-D-mannose + Diphosphate  (cytosol)
   Genes: WP_012805577.1

Methane metabolism
1. Formate dehydrogenase (FDH), EC 1.2.1.2
   Formate + NAD+ => CO2 + NADH  (cytosol)
   Genes: WP_015773269.1 and WP_015775608.1

Wood Ljungadhl Pathway
1. Formate Dehydrogenase(Ferredoxin dependent) (FDH7)
   CO2 + H+ + Ferredoxin (reduced form 4:2) => Formate + Ferredoxin (oxidized form 4:2)  (cytosol)
   Genes: WP_012805379.1 or WP_012805383.1 or WP_015775024.1

Iron uptake and metabolism
1. Flavodoxin reductase (NADPH) (FLDR2)
   2 Flavodoxin semi oxidized + NADPH => 2 Flavodoxin reduced + H+ + NADP+  (cytosol)

One carbon pool by folate
1. Glycine cleavage complex (GCCb), EC 2.1.2.10
   5,6,7,8-Tetrahydrofolate + S Aminomethyldihydrolipoylprotein => 5,10-Methylenetetrahydrofolate + Ammonium + Dihydrolipolprotein  (cytosol)
   Genes: WP_015772885.1

Glycine, serine, alanine, and threonine metabolism
1. Glycine C acetyltransferase  irreversible (GLYATi), EC 2.3.1.37
   L-2-Amino-3-oxobutanoate + CoA => Acetyl-CoA + Glycine  (cytosol)
   Genes: WP_015774853.1
2. HSDx, EC 1.1.1.3
   L-Homoserine + NAD+ <=> L-Aspartate 4-semialdehyde + H+ + NADH  (cytosol)
   Genes: WP_050762123.1

Glyoxylate and dicarboxylate metabolism
1. Glycolate oxidase (GLYCTO1), EC 1.1.3.15
   Glycolate + O2 => Glyoxylate + Hydrogen peroxide  (cytosol)
   Genes: WP_015773257.1

Methylglyoxal Metabolism
1. Hydroxyacylglutathione hydrolase (GLYOX), EC 3.1.2.6
   H2O + (R)-S-Lactoylglutathione => Reduced glutathione + H+ + D-Lactate  (cytosol)
   Genes: WP_015773368.1
2. Methylglyoxal synthase (MGSA), EC 4.2.3.3
   Dihydroxyacetone phosphate => Methylglyoxal + Phosphate  (cytosol)
   Genes: none (spontaneous)

Calvin cycle/Pentose phosphate pathway
1. Glyoxalase I; Ni-dependent (GLYOX_1), EC 4.4.1.5
   (R)-S-Lactoylglutathione <=> Reduced glutathione + Methylglyoxal  (cytosol)

Nitrite metabolism
1. Hydroxylamine reductase (HAMR), EC 1.7.99.1
   2 H+ + NADH + Hydroxylamine => H2O + NAD+ + Ammonium  (cytosol)
   Genes: WP_015774100.1
2. NTRARz
   Nitrate + Reduced thioredoxin => H2O + Nitrite + Oxidized thioredoxin  (cytosol)
   Genes: WP_015773345.1

Channel-type facilitator
1. Potassium transport out via proton antiport (Kt3r)
   Potassium [cytosol] + H+ [extracellular space] => H+ [cytosol] + Potassium [extracellular space]
   Genes: WP_015774652.1 or WP_015774653.1 or WP_015774654.1 or WP_015774656.1 or WP_015774657.1

Starch and sucrose metabolism
1. Alpha glucosidase (MALT), EC 3.2.1.20
   H2O + Maltose => 2 D-Glucose  (cytosol)
   Genes: WP_015775123.1

Other
1. Ammomnium proton dissociation (NH3c)
   H+ + Ammonia <=> Ammonium  (cytosol)
   Genes: none (spontaneous)

Biomass and maintenance functions
1. Nucleoside-triphosphatase (ATP) (NTP1), EC 3.6.4.9
   ATP + H2O => ADP + H+ + Phosphate  (cytosol)
   Genes: WP_012805465.1 or WP_015772824.1 or WP_015775057.1
2. ATP maintenance requirement (ATPM), EC 3.6.1.15, 3.6.1.3, 3.6.1.5
   ATP + H2O => ADP + H+ + Phosphate  (cytosol)
   Genes: none (spontaneous)

Nitrate Reduction Pathway
1. Nitrite Reductase (hydroxylamine forming) (NTRIR5)
   5 H+ + Nitrite + 2 Ferredoxin (reduced form 4:2) => H2O + 2 Ferredoxin (oxidized form 4:2) + Hydroxylamine  (cytosol)

Aromatic Acid Breakdown
1. Phenylacetic acid transport via outer membrane porin (PACt1)
   Phenylacetic acid [extracellular space] <=> Phenylacetic acid [periplasm]

Redox Metabolism
1. Peroxidase (multiple substrates) (PRDX), EC 1.11.1.7
   Hydrogen peroxide + Methanol => Formaldehyde + 2 H2O  (cytosol)
   Genes: WP_015773280.1

Vitamin B6 metabolism
1. Pyridoxine oxidase (PYDXNO), EC 1.4.3.5
   O2 + Pyridoxine => Hydrogen peroxide + Pyridoxal  (cytosol)
   Genes: WP_015774032.1

Alanine, aspartate and glutamate metabolism
1. Serine-pyruvate aminotransferase (SPTc), EC 2.6.1.51
   Pyruvate + L-Serine <=> L-Alanine + Hydroxypyruvate  (cytosol)
   Genes: WP_015775290.1

Oxidoreduction of electron transfer metabolites
1. Succinyl-coA reductase (NADPH) (SSCOARy), EC 1.2.1.76
   H+ + NADPH + Succinyl-CoA <=> CoA + NADP+ + Succinic semialdehyde  (cytosol)
   Genes: WP_015774317.1

SUCC transport
1. Succinate transport via ABC system (SUCCabc)
   ATP [cytosol] + H2O [cytosol] + Succinate [extracellular space] => ADP [cytosol] + H+ [cytosol] + Phosphate [cytosol] + Succinate [cytosol]
   Genes: WP_015774611.1

FUM transport
1. Succinate:fumarate antiporter (SUCFUMt)
   Succinate [cytosol] + Fumarate [extracellular space] <=> Fumarate [cytosol] + Succinate [extracellular space]

Lipopolysaccharide biosynthesis
1. DTDP-4-dehydrorhamnose reductase (TDPDRRr), EC 1.1.1.133
   DTDP-L-rhamnose + NADP+ <=> DTDP-4-dehydro-6-deoxy-L-mannose + H+ + NADPH  (cytosol)
   Genes: WP_015775047.1

Cofactor and Prosthetic Group Metabolism
1. Hydrogen peroxide reductase (thioredoxin) (THIORDXi), EC 1.11.1.16
   Hydrogen peroxide + Reduced thioredoxin => 2 H2O + Oxidized thioredoxin  (cytosol)
   Genes: (WP_012805518.1 and WP_015774432.1) or (WP_015773340.1 and WP_015774432.1)

ATP-driven transport
1. L-threonine transport via ABC system (THRabc)
   ATP [cytosol] + H2O [cytosol] + L-Threonine [extracellular space] => ADP [cytosol] + H+ [cytosol] + Phosphate [cytosol] + L-Threonine [cytosol]
   Genes: (WP_015772836.1 and WP_015772837.1 and WP_015772838.1 and WP_015772839.1 and WP_043810275.1) or (WP_015774666.1 and WP_015774667.1 and WP_015774668.1 and WP_015774669.1 and WP_043810933.1)

Thiamine metabolism
1. Thiaminase (TMN), EC 3.5.99.2
   H2O + Thiamin => 4-Amino-5-hydroxymethyl-2-methylpyrimidine + 4-Methyl-5-(2-hydroxyethyl)-thiazole + H+  (cytosol)

Aminosugar metabolism
1. UDP-N-acetyl-D-glucosamine 2-epimerase (Hydrolysis) (UAG2EMA), EC 5.1.3.7
   H2O + UDP-N-acetyl-D-glucosamine => N-Acetyl-D-mannosamine + H+ + UDP  (cytosol)
   Genes: WP_015775421.1